Pyridoxal 5'-phosphate biosynthesis in Haloarcula pellucida

Class: Cofactor biosynthesis. Proteins placed by automatic annotation (unreviewed entries).

Member: pyridoxal 5'-phosphate synthase (glutamine hydrolyzing) (EC 4.3.3.6). Genes: pdxS (GCM10009030_27660, A0A830GMW8)
  aldehydo-D-ribose 5-phosphate + D-glyceraldehyde 3-phosphate + L-glutamine = pyridoxal 5'-phosphate + L-glutamate + phosphate + 3 H2O + H(+) [RHEA:31507]
Member: pyridoxal 5'-phosphate synthase (glutamine hydrolyzing) (EC 4.3.3.6); glutaminase (EC 3.5.1.2). Genes: pdxT (GCM10009030_28790, A0A830GP80)
  aldehydo-D-ribose 5-phosphate + D-glyceraldehyde 3-phosphate + L-glutamine = pyridoxal 5'-phosphate + L-glutamate + phosphate + 3 H2O + H(+) [RHEA:31507]
  L-glutamine + H2O = L-glutamate + NH4(+) [RHEA:15889]
